Propanoate metabolism - Thiothrix litoralis
KEGG pathway tlo00640
Organism: Thiothrix litoralis (Prokaryotes > Bacteria > other Gammaproteobacteria > Thiothrix)
Projected from a reference pathway through KEGG orthologs, so not all of it need apply to this organism.
Class: Metabolism > Carbohydrate metabolism

Methylcitrate cycle (module M00982, complete in this genome)
(1) Oxaloacetate + Propanoyl-CoA <=> 2-Methylcitrate. 2-Methylcitrate + CoA <=> Propanoyl-CoA + Oxaloacetate + H2O (R00931, EC 2.3.3.5). Catalysed by 2-methylcitrate synthase: prpC (J9253_08495).
(2) 2-Methylcitrate => 2-Methyl-trans-aconitate. 2-Methylcitrate <=> 2-Methyl-trans-aconitate + H2O (R11263, EC 4.2.1.117). Catalysed by 2-methylcitrate dehydratase (2-methyl-trans-aconitate forming): acnD (J9253_08500).
(3) 2-Methyl-trans-aconitate <=> (Z)-But-2-ene-1,2,3-tricarboxylate (R11264, EC 5.3.3.-). Catalysed by 2-methylaconitate isomerase: prpF (J9253_08505).
(4) (Z)-But-2-ene-1,2,3-tricarboxylate <=> (2S,3R)-3-Hydroxybutane-1,2,3-tricarboxylate. (2S,3R)-3-Hydroxybutane-1,2,3-tricarboxylate <=> (Z)-But-2-ene-1,2,3-tricarboxylate + H2O (R04425, EC 4.2.1.99). Catalysed by aconitate hydratase 2 / 2-methylisocitrate dehydratase: acnB (J9253_03595).
(5) (2S,3R)-3-Hydroxybutane-1,2,3-tricarboxylate <=> Succinate. (2S,3R)-3-Hydroxybutane-1,2,3-tricarboxylate <=> Pyruvate + Succinate (R00409, EC 4.1.3.30). Catalysed by isocitrate/methylisocitrate lyase: aceA (J9253_08530); methylisocitrate lyase: prpB (J9253_08490).
(6) Succinate => Fumarate. Quinone + Succinate <=> Hydroquinone + Fumarate (R02164, EC 1.3.5.1). Catalysed by succinate dehydrogenase flavoprotein subunit: J9253_08025; succinate dehydrogenase iron-sulfur subunit: J9253_08030; succinate dehydrogenase cytochrome b subunit: sdhC (J9253_08015); succinate dehydrogenase membrane anchor subunit: sdhD (J9253_08020).
(7) Fumarate => (S)-Malate. (S)-Malate <=> Fumarate + H2O (R01082, EC 4.2.1.2). Catalysed by fumarate hydratase, class I: J9253_07845.
(8) (S)-Malate => Oxaloacetate. (S)-Malate + Quinone <=> Oxaloacetate + Hydroquinone (R00361, EC 1.1.5.4). Catalysed by malate dehydrogenase (quinone): mqo (J9253_08535).

Further reactions
  Propanoyl-CoA <=> Propionyladenylate. Propionyladenylate + CoA <=> AMP + Propanoyl-CoA (R00926, EC 6.2.1.1, 6.2.1.17). Catalysed by acetyl-CoA synthetase: acs (J9253_13415); propionyl-CoA synthetase: J9253_08510.
  Propionyladenylate <=> Propanoate. ATP + Propanoate <=> Diphosphate + Propionyladenylate (R01354, EC 6.2.1.1, 6.2.1.17). Catalysed by acetyl-CoA synthetase: acs; propionyl-CoA synthetase: J9253_08510.
  Propanoyl-CoA => 2-Oxobutanoate. 2 Oxidized ferredoxin + 2-Oxobutanoate + CoA <=> 2 Reduced ferredoxin + Propanoyl-CoA + CO2 + 2 H+ (R01199, EC 1.2.7.1). Catalysed by pyruvate ferredoxin oxidoreductase alpha subunit: porA (J9253_04670); pyruvate ferredoxin oxidoreductase beta subunit: J9253_04665; pyruvate ferredoxin oxidoreductase gamma subunit: J9253_04675.
  Propanoyl phosphate <=> Propanoyl-CoA. Propanoyl-CoA + Orthophosphate <=> Propanoyl phosphate + CoA (R00921, EC 2.3.1.8). Catalysed by phosphate acetyltransferase: pta (J9253_08115).
  Enzyme N6-(dihydrolipoyl)lysine => Enzyme N6-(lipoyl)lysine. Enzyme N6-(dihydrolipoyl)lysine + NAD+ <=> Enzyme N6-(lipoyl)lysine + NADH + H+ (R07618, EC 1.8.1.4). Catalysed by dihydrolipoyl dehydrogenase: lpdA (J9253_03575), lpdA (J9253_06825), lpdA (J9253_16870).
  Propanoate <=> Propanoyl phosphate. ATP + Propanoate <=> ADP + Propanoyl phosphate (R01353, EC 2.7.2.1). Catalysed by acetate kinase: J9253_08110.
  Propenoyl-CoA => Propanoyl-CoA. Propanoyl-CoA + NADP+ <=> Propenoyl-CoA + NADPH + H+ (R00919, EC 1.3.1.-). Catalysed by acrylyl-CoA reductase (NADPH): J9253_10845, J9253_16400.
  Acetyl-CoA => Malonyl-CoA. ATP + Acetyl-CoA + HCO3- <=> ADP + Orthophosphate + Malonyl-CoA (R00742, EC 6.4.1.2). Catalysed by acetyl-CoA carboxylase, biotin carboxylase subunit: accC (J9253_09810); acetyl-CoA carboxylase carboxyl transferase subunit alpha: J9253_03840; acetyl-CoA carboxylase carboxyl transferase subunit beta: J9253_11530; acetyl-CoA carboxylase biotin carboxyl carrier protein: J9253_09805.
  Succinate <=> Succinyl-CoA. ATP + Succinate + CoA <=> ADP + Orthophosphate + Succinyl-CoA (R00405, EC 6.2.1.5). Catalysed by succinyl-CoA synthetase alpha subunit: sucD (J9253_03585); succinyl-CoA synthetase beta subunit: sucC (J9253_03580).

Compounds on the reference map, across all species
Acetyl-CoA; Oxaloacetate; Succinate; Thiamin diphosphate; Malonyl-CoA; Succinyl-CoA; beta-Alanine; Propanoyl-CoA; 2-Oxobutanoate; Glycerone phosphate; Propanoate; (S)-Lactate; 3-Oxopropanoate; (S)-Lactaldehyde; Propanal; Acrylic acid; Methylglyoxal; Propane-1,2-diol; (S)-Methylmalonyl-CoA; Propynoate; Lactoyl-CoA; Propenoyl-CoA; 3-Hydroxypropanoate; (R)-Methylmalonyl-CoA; Methylmalonate; 2-Methylcitrate; beta-Alanyl-CoA; Propanoyl phosphate; (Z)-But-2-ene-1,2,3-tricarboxylate; (2S,3R)-3-Hydroxybutane-1,2,3-tricarboxylate; Hydroxyacetone; 3-Hydroxypropionyl-CoA; Propane-1-ol; Propionyladenylate; 2-Hydroxybutanoic acid; 3-Oxopropionyl-CoA; (S)-Methylmalonate semialdehyde; Enzyme N6-(lipoyl)lysine; Enzyme N6-(dihydrolipoyl)lysine; 2-(alpha-Hydroxypropyl)thiamine diphosphate; Enzyme N6-(S-propyldihydrolipoyl)lysine; 2-Methyl-trans-aconitate

Modules complete in this genome
  Methylcitrate cycle (M00982)

Related pathways
  Glycolysis / Gluconeogenesis; Citrate cycle (TCA cycle); Glycine, serine and threonine metabolism; Cysteine and methionine metabolism; Valine, leucine and isoleucine degradation; beta-Alanine metabolism; Pyruvate metabolism; C5-Branched dibasic acid metabolism; Pantothenate and CoA biosynthesis
